Organism: Glaesserella australis. Proteins placed by automatic annotation (unreviewed entries).

Sub-pathway: L-valine from pyruvate
Step 1 of 4: acetolactate synthase (EC 2.2.1.6). Genes: C5N92_09405 (A0A328BZ27), C5N92_04500 (A0A328BZM6), C5N92_04495 (A0A328C1W7)
  2 pyruvate + H(+) = (2S)-2-acetolactate + CO2 [RHEA:25249]
Step 2 of 4: ketol-acid reductoisomerase (NADP(+)) (EC 1.1.1.86); ketol-acid reductoisomerase [NAD(P)(+)] (EC 1.1.1.383). Genes: ilvC (C5N92_05535, A0A328C1J9)
  (2R)-2,3-dihydroxy-3-methylbutanoate + NADP(+) = (2S)-2-acetolactate + NADPH + H(+) [RHEA:22068]
  (2R,3R)-2,3-dihydroxy-3-methylpentanoate + NADP(+) = (S)-2-ethyl-2-hydroxy-3-oxobutanoate + NADPH + H(+) [RHEA:13493]
Step 3 of 4: dihydroxy-acid dehydratase (EC 4.2.1.9). Genes: ilvD (C5N92_09380, A0A328BWR6)
  (2R)-2,3-dihydroxy-3-methylbutanoate = 3-methyl-2-oxobutanoate + H2O [RHEA:24809]
  (2R,3R)-2,3-dihydroxy-3-methylpentanoate = (S)-3-methyl-2-oxopentanoate + H2O [RHEA:27694]
Step 4 of 4: branched-chain-amino-acid transaminase (EC 2.6.1.42). Genes: C5N92_08825 (A0A328BXD0)
  L-isoleucine + 2-oxoglutarate = (S)-3-methyl-2-oxopentanoate + L-glutamate [RHEA:24801]
  L-leucine + 2-oxoglutarate = 4-methyl-2-oxopentanoate + L-glutamate [RHEA:18321]
  L-valine + 2-oxoglutarate = 3-methyl-2-oxobutanoate + L-glutamate [RHEA:24813]

Pathway: L-valine biosynthesis (amino-acid biosynthesis) in Glaesserella australis.
